Reactions with no subsystem in Candidatus Gastranaerophilales bacterium MH 37 & HUM 20 / Melainabacteria sp. 35 41 (metagenomic species pangenome msp_0782) (part 1 of 2)
Subsystem of Gut microbiome atlas model msp_0782, a genome-scale metabolic model of Candidatus Gastranaerophilales bacterium MH 37 & HUM 20 / Melainabacteria sp. 35 41 (metagenomic species pangenome msp_0782). It holds 369 reactions.

1. Cyclobutadipyrimidine (in DNA) pyrimidine-lyase, EC 4.1.99.3
   Cyclobutadipyrimidine <-> 2 H+ + 2 Pyrimidine 5'-deoxynucleotide  (cytosol)

2. Triphosphate phosphohydrolase, EC 3.6.1.25, 3.6.1.1
   Phosphate + PPi -> H2O + Triphosphate  (cytosol)

3. ATP:polyphosphate phosphotransferase, EC 2.7.4.1
   ADP + H+ + Triphosphate -> ATP + PPi  (cytosol)

4. adenylate kinase (Inorganic triphosphate), EC 2.7.4.3
   AMP + H+ + Triphosphate <-> ADP + PPi  (cytosol)

5. Adenosine 3',5'-bisphosphate 3'(2')-phosphohydrolase, EC 3.1.3.7
   H2O + Adenosine 3-5-bisphosphate -> Phosphate + AMP + H+  (cytosol)

6. S-Adenosyl-L-homocysteine aminohydrolase, EC 3.5.4.28
   NH3 + S-Inosyl-L-homocysteine -> H2O + S-Adenosyl-homocysteine + H+  (cytosol)

7. uroporphyrinogen methyltransferase, EC 2.1.1.107
   2 S-Adenosyl-L-methionine + UroporphyrinogenIII <-> 2 S-Adenosyl-homocysteine + 4 H+ + Sirohydrochlorin  (cytosol)

8. sirohydrochlorin ferrochelatase
   Fe2+ + Sirohydrochlorin <-> 2 H+ + Siroheme  (cytosol)

9. Biomass_Bacteria
   54.613 H2O + 59.98 ATP + 0.001787 NAD + 4.5e-05 NADH + 0.000335 NADPH + 0.000112 NADP + 0.000168 CoA + 0.01128 NH3 + 0.000223 FAD + 0.000223 Pyridoxal phosphate + 0.000223 S-Adenosyl-L-methionine + 0.000279 Acetyl-CoA + 0.2557 L-Glutamate + 0.000223 Heme + 0.003008 Mn2+ + 0.5953 Glycine + 0.003008 Zn2+ + 0.4991 L-Alanine + 0.2091 GTP + 0.3334 L-Lysine + 0.2342 L-Aspartate + 0.000223 GSH + 0.00376 Sulfate + 0.2874 L-Arginine + 0.1298 CTP + 0.2557 L-Glutamine + 0.2097 L-Serine + 0.000223 TPP + 0.003008 Cu2+ + 0.1493 L-Methionine + 0.1401 UTP + 0.004512 Ca2+ + 0.05523 L-Tryptophan + 0.18 L-Phenylalanine + 0.134 L-Tyrosine + 3.1e-05 Malonyl-CoA + 9.8e-05 Succinyl-CoA + 0.08899 L-Cysteine + 0.000223 Tetrahydrofolate + 0.004512 Cl- + 0.4378 L-Leucine + 0.02481 dATP + 0.03327 Putrescine + 0.0921 L-Histidine + 0.000223 5-10-Methylenetetrahydrofolate + 0.2148 L-Proline + 0.2342 L-Asparagine + 0.003008 Co2+ + 0.4119 L-Valine + 0.2465 L-Threonine + 0.000223 10-Formyltetrahydrofolate + 0.000223 Chorismate + 0.000223 Riboflavin + 0.02561 dGTP + 0.007519 Mg + 0.006744 Spermidine + 0.2823 L-Isoleucine + 0.000223 5-Methyltetrahydrofolate + 0.02561 dCTP + 0.02481 TTP + 0.000223 Siroheme + 5.5e-05 Bactoprenyl diphosphate + 0.006767 Fe2+ + 0.006767 fe3 + 0.001345 two linked disacharide tripeptide murein units (uncrosslinked, middle of chain) + 0.000605 two disacharide linked murein units, tripeptide crosslinked tetrapeptide (A2pm->D-ala) (middle of chain) + 0.005381 two linked disacharide tetrapeptide murein units (uncrosslinked, middle of chain) + 0.005448 two disacharide linked murein units, tetrapeptide corsslinked tetrapeptide (A2pm->D-ala) (middle of chain) + 0.000673 three disacharide linked murein units (tetrapeptide crosslinked tetrapeptide (A2pm->D-ala) & tetrapeptide corsslinked tetrapeptide (A2pm->D-ala)) (middle of chain) -> 59.81 ADP + 58.8062 Phosphate + 0.7498 PPi + 59.81 H+ + Biomass  (cytosol)

10. Acetyl-CoA:glycine C-acetyltransferase, EC 2.3.1.29
   CoA + 2-Amino-acetoacetate -> Acetyl-CoA + Glycine  (cytosol)

11. Acetyl-CoA:maltose O-acetyltransferase, EC 2.3.1.79
   Acetyl-CoA + Maltose -> CoA + Acetyl-maltose  (cytosol)

12. Acetyl-CoA:chloramphenicol O3-acetyltransferase, EC 2.3.1.28
   Acetyl-CoA + Chloramphenicol -> CoA + Chloramphenicol 3-acetate  (cytosol)

13. KAS8, EC 2.3.1.41
   14 NADPH + Acetyl-CoA + 20 H+ + 7 Malonyl-CoA -> 6 H2O + 14 NADP + 8 CoA + 7 CO2 + Palmitate  (cytosol)

14. b-ketoacyl synthetase (n-C14:0), EC 2.3.1.41
   12 NADPH + Acetyl-CoA + 17 H+ + 6 Malonyl-CoA -> 5 H2O + 12 NADP + 7 CoA + 6 CO2 + Myristic acid  (cytosol)

15. Acyl-CoA:beta-D-galactoside 6-acetyltransferase, EC 2.3.1.18
   Acetyl-CoA + beta-D-Galactoside -> CoA + 6-Acetyl-beta-D-galactoside  (cytosol)

16. Acetyl-CoA:carbon-dioxide ligase (ADP-forming), EC 6.4.1.2
   Acetyl-CoA + Carboxybiotin-carboxyl-carrier protein -> Malonyl-CoA + Holo-[carboxylase]  (cytosol)

17. KAS1, EC 2.3.1.41
   10 NADPH + 14 H+ + 5 Malonyl-CoA + Isobutyryl-CoA -> 4 H2O + 10 NADP + 6 CoA + 5 CO2 + fa1  (cytosol)

18. FACOAL140(ISO), EC 6.2.1.3
   ATP + CoA + H+ + fa1 -> PPi + AMP + fa1coa  (cytosol)

19. G3POA_BS, EC 2.3.1.15
   Glycerol-3-phosphate + 0.1 Palmitoyl-CoA + 0.03 strcoa + 0.03 Myristoyl-CoA + 0.07 fa11coa + 0.17 fa12coa + 0.01 fa1coa + 0.2 fa3coa + 0.34 fa4coa + 0.05 fa6coa <-> CoA + 0.01 1ag3p_BS  (cytosol)

20. glycerol-3-phosphate O-acyltransferase, EC 2.3.1.15
   Glycerol-3-phosphate + 0.1 Palmitoyl-CoA + 0.03 strcoa + 0.03 Myristoyl-CoA + 0.07 Iso-C17:0 CoA + 0.17 Anteiso-C17:0 CoA + 0.01 Iso-C14:0 CoA + 0.2 Iso-C15:0 CoA + 0.34 Anteiso-C15:0 CoA + 0.05 Iso-C16:0 CoA <-> CoA + 0.01 1ag3p_BS  (cytosol)

21. isotetradecanoyl-glycerol-3-phosphate O-acyltransferase, EC 2.3.1.15
   Glycerol-3-phosphate + fa1coa -> CoA + 1-isotetradecanoyl-sn-glycerol 3-phosphate  (cytosol)

22. isotetradecanoyl-1-acylglycerol-3-phosphate O-acyltransferase, EC 2.3.1.51
   fa1coa + 1-isotetradecanoyl-sn-glycerol 3-phosphate -> CoA + 1,2-diisotetradecanoyl-sn-glycerol 3-phosphate  (cytosol)

23. isotetradecanoyl-phosphatidate cytidylyltransferase, EC 2.7.7.41
   CTP + 1,2-diisotetradecanoyl-sn-glycerol 3-phosphate <-> PPi + CDP-1,2-diisotetradecanoylglycerol  (cytosol)

24. isotetradecanoyl-CDPdiacylglycerol:sn-glycerol-3-phosphate 3-phosphatidyltransferase, EC 2.7.8.5
   Glycerol-3-phosphate + CDP-1,2-diisotetradecanoylglycerol -> CMP + Diisotetradecanoylphosphatidylglycerophosphate  (cytosol)

25. fatty-acid--CoA ligase (Iso-C14:0), EC 6.2.1.3
   ATP + CoA + H+ + fa1 -> PPi + AMP + Iso-C14:0 CoA  (cytosol)

26. KAS11, EC 2.3.1.41
   12 NADPH + 17 H+ + 6 Malonyl-CoA + Isovaleryl-CoA -> 5 H2O + 12 NADP + 7 CoA + 6 CO2 + fa11  (cytosol)

27. FACOAL170(ISO), EC 6.2.1.3
   ATP + CoA + H+ + fa11 -> PPi + AMP + fa11coa  (cytosol)

28. isoheptadecanoyl-glycerol-3-phosphate O-acyltransferase, EC 2.3.1.15
   Glycerol-3-phosphate + fa11coa -> CoA + 1-isoheptadecanoyl-sn-glycerol 3-phosphate  (cytosol)

29. isoheptadecanoyl-1-acylglycerol-3-phosphate O-acyltransferase, EC 2.3.1.51
   fa11coa + 1-isoheptadecanoyl-sn-glycerol 3-phosphate -> CoA + 1,2-diisoheptadecanoyl-sn-glycerol 3-phosphate  (cytosol)

30. isoheptadecanoyl-phosphatidate cytidylyltransferase, EC 2.7.7.41
   CTP + 1,2-diisoheptadecanoyl-sn-glycerol 3-phosphate <-> PPi + CDP-1,2-diisoheptadecanoylglycerol  (cytosol)

31. isoheptadecanoyl-CDPdiacylglycerol:sn-glycerol-3-phosphate 3-phosphatidyltransferase, EC 2.7.8.5
   Glycerol-3-phosphate + CDP-1,2-diisoheptadecanoylglycerol -> CMP + Diisoheptadecanoylphosphatidylglycerophosphate  (cytosol)

32. fatty-acid--CoA ligase (Iso-C17:0), EC 6.2.1.3
   ATP + CoA + H+ + fa11 -> PPi + AMP + Iso-C17:0 CoA  (cytosol)

33. KAS12, EC 2.3.1.41
   12 NADPH + 17 H+ + 6 Malonyl-CoA + 2-Methylbutyryl-CoA -> 5 H2O + 12 NADP + 7 CoA + 6 CO2 + fa12  (cytosol)

34. FACOAL170(anteiso), EC 6.2.1.3
   ATP + CoA + H+ + fa12 -> PPi + AMP + fa12coa  (cytosol)

35. anteisoheptadecanoyl-glycerol-3-phosphate O-acyltransferase, EC 2.3.1.15
   Glycerol-3-phosphate + fa12coa -> CoA + 1-anteisoheptadecanoyl-sn-glycerol 3-phosphate  (cytosol)

36. anteisoheptadecanoyl-1-acylglycerol-3-phosphate O-acyltransferase, EC 2.3.1.51
   fa12coa + 1-anteisoheptadecanoyl-sn-glycerol 3-phosphate -> CoA + 1,2-dianteisoheptadecanoyl-sn-glycerol 3-phosphate  (cytosol)

37. anteisoheptadecanoyl-phosphatidate cytidylyltransferase, EC 2.7.7.41
   CTP + 1,2-dianteisoheptadecanoyl-sn-glycerol 3-phosphate <-> PPi + CDP-1,2-dianteisoheptadecanoylglycerol  (cytosol)

38. anteisoheptadecanoyl-CDPdiacylglycerol:sn-glycerol-3-phosphate 3-phosphatidyltransferase, EC 2.7.8.5
   Glycerol-3-phosphate + CDP-1,2-dianteisoheptadecanoylglycerol -> CMP + Dianteisoheptadecanoylphosphatidylglycerophosphate  (cytosol)

39. fatty-acid--CoA ligase (anteiso-C17:0), EC 6.2.1.3
   ATP + CoA + H+ + fa12 -> PPi + AMP + Anteiso-C17:0 CoA  (cytosol)

40. KAS3, EC 2.3.1.41
   10 NADPH + 14 H+ + 5 Malonyl-CoA + Isovaleryl-CoA -> 4 H2O + 10 NADP + 6 CoA + 5 CO2 + fa3  (cytosol)

41. FACOAL150(ISO), EC 6.2.1.3
   ATP + CoA + H+ + fa3 -> PPi + AMP + fa3coa  (cytosol)

42. isopentadecanoyl-glycerol-3-phosphate O-acyltransferase, EC 2.3.1.15
   Glycerol-3-phosphate + fa3coa -> CoA + 1-isopentadecanoyl-sn-glycerol 3-phosphate  (cytosol)

43. isopentadecanoyl-1-acylglycerol-3-phosphate O-acyltransferase, EC 2.3.1.51
   fa3coa + 1-isopentadecanoyl-sn-glycerol 3-phosphate -> CoA + 1,2-diisopentadecanoyl-sn-glycerol 3-phosphate  (cytosol)

44. isopentadecanoyl-phosphatidate cytidylyltransferase, EC 2.7.7.41
   CTP + 1,2-diisopentadecanoyl-sn-glycerol 3-phosphate <-> PPi + CDP-1,2-diisopentadecanoylglycerol  (cytosol)

45. isopentadecanoyl-CDPdiacylglycerol:sn-glycerol-3-phosphate 3-phosphatidyltransferase, EC 2.7.8.5
   Glycerol-3-phosphate + CDP-1,2-diisopentadecanoylglycerol -> CMP + Diisopentadecanoylphosphatidylglycerophosphate  (cytosol)

46. fatty-acid--CoA ligase (Iso-C15:0), EC 6.2.1.3
   ATP + CoA + H+ + fa3 -> PPi + AMP + Iso-C15:0 CoA  (cytosol)

47. KAS4, EC 2.3.1.41
   10 NADPH + 14 H+ + 5 Malonyl-CoA + 2-Methylbutyryl-CoA -> 4 H2O + 10 NADP + 6 CoA + 5 CO2 + fa4  (cytosol)

48. FACOAL150(anteiso), EC 6.2.1.3
   ATP + CoA + H+ + fa4 -> PPi + AMP + fa4coa  (cytosol)

49. anteisopentadecanoyl-glycerol-3-phosphate O-acyltransferase, EC 2.3.1.15
   Glycerol-3-phosphate + fa4coa -> CoA + 1-anteisopentadecanoyl-sn-glycerol 3-phosphate  (cytosol)

50. anteisopentadecanoyl-1-acylglycerol-3-phosphate O-acyltransferase, EC 2.3.1.51
   fa4coa + 1-anteisopentadecanoyl-sn-glycerol 3-phosphate -> CoA + 1,2-dianteisopentadecanoyl-sn-glycerol 3-phosphate  (cytosol)

51. anteisopentadecanoyl-phosphatidate cytidylyltransferase, EC 2.7.7.41
   CTP + 1,2-dianteisopentadecanoyl-sn-glycerol 3-phosphate <-> PPi + CDP-1,2-dianteisopentadecanoylglycerol  (cytosol)

52. anteisopentadecanoyl-CDPdiacylglycerol:sn-glycerol-3-phosphate 3-phosphatidyltransferase, EC 2.7.8.5
   Glycerol-3-phosphate + CDP-1,2-dianteisopentadecanoylglycerol -> CMP + Dianteisopentadecanoylphosphatidylglycerophosphate  (cytosol)

53. fatty-acid--CoA ligase (anteiso-C15:0), EC 6.2.1.3
   ATP + CoA + H+ + fa4 -> PPi + AMP + Anteiso-C15:0 CoA  (cytosol)

54. KAS6, EC 2.3.1.41
   12 NADPH + 17 H+ + 6 Malonyl-CoA + Isobutyryl-CoA -> 5 H2O + 12 NADP + 7 CoA + 6 CO2 + fa6  (cytosol)

55. FACOAL160(ISO), EC 6.2.1.3
   ATP + CoA + H+ + fa6 -> PPi + AMP + fa6coa  (cytosol)

56. isohexadecanoyl-glycerol-3-phosphate O-acyltransferase, EC 2.3.1.15
   Glycerol-3-phosphate + fa6coa -> CoA + 1-isohexadecanoyl-sn-glycerol 3-phosphate  (cytosol)

57. isohexadecanoyl-1-acylglycerol-3-phosphate O-acyltransferase, EC 2.3.1.51
   fa6coa + 1-isohexadecanoyl-sn-glycerol 3-phosphate -> CoA + 1,2-diisohexadecanoyl-sn-glycerol 3-phosphate  (cytosol)

58. isohexadecanoyl-phosphatidate cytidylyltransferase, EC 2.7.7.41
   CTP + 1,2-diisohexadecanoyl-sn-glycerol 3-phosphate <-> PPi + CDP-1,2-diisohexadecanoylglycerol  (cytosol)

59. isohexadecanoyl-CDPdiacylglycerol:sn-glycerol-3-phosphate 3-phosphatidyltransferase, EC 2.7.8.5
   Glycerol-3-phosphate + CDP-1,2-diisohexadecanoylglycerol -> CMP + Diisohexadecanoylphosphatidylglycerophosphate  (cytosol)

60. fatty-acid--CoA ligase (Iso-C16:0), EC 6.2.1.3
   ATP + CoA + H+ + fa6 -> PPi + AMP + Iso-C16:0 CoA  (cytosol)

61. fatty acyl-CoA synthase (n-C8:0CoA), lumped reaction, EC 2.3.1.86
   6 NADPH + Acetyl-CoA + 9 H+ + 3 Malonyl-CoA -> 3 H2O + 6 NADP + 3 CoA + 3 CO2 + Octanoyl-CoA  (cytosol)

62. fatty acyl-CoA synthase (n-C10:0CoA), EC 2.3.1.86
   2 NADPH + 3 H+ + Malonyl-CoA + Octanoyl-CoA -> H2O + 2 NADP + CoA + CO2 + Decanoyl-CoA  (cytosol)

63. fatty-acyl-CoA synthase (n-C12:0CoA), EC 2.3.1.86
   2 NADPH + 3 H+ + Malonyl-CoA + Decanoyl-CoA -> H2O + 2 NADP + CoA + CO2 + Lauroyl-CoA  (cytosol)

64. fatty-acyl-CoA synthase (n-C14:0CoA), EC 2.3.1.86
   2 NADPH + 3 H+ + Malonyl-CoA + Lauroyl-CoA -> H2O + 2 NADP + CoA + CO2 + Myristoyl-CoA  (cytosol)

65. fatty-acyl-CoA synthase (n-C16:0CoA), EC 2.3.1.86
   2 NADPH + 3 H+ + Malonyl-CoA + Myristoyl-CoA -> H2O + 2 NADP + CoA + CO2 + Palmitoyl-CoA  (cytosol)

66. fatty-acyl-CoA synthase (n-C18:0CoA), EC 2.3.1.86
   2 NADPH + 3 H+ + Malonyl-CoA + Palmitoyl-CoA -> H2O + 2 NADP + CoA + CO2 + strcoa  (cytosol)

67. stearoyl-1-acylglycerol-3-phosphate O-acyltransferase, EC 2.3.1.51
   strcoa + 1-octadecanoyl-sn-glycerol 3-phosphate -> CoA + 1,2-dioctadecanoyl-sn-glycerol 3-phosphate  (cytosol)

68. CDP-diacylglycerol synthetase (n-C18:0), EC 2.7.7.41
   CTP + 1,2-dioctadecanoyl-sn-glycerol 3-phosphate <-> PPi + CDP-1,2-dioctadecanoylglycerol  (cytosol)

69. Phosphatidylglycerol synthase (n-C18:0), EC 2.7.8.5
   Glycerol-3-phosphate + CDP-1,2-dioctadecanoylglycerol <-> CMP + Phosphatidylglycerophosphate dioctadecanoyl  (cytosol)

70. palmitoyl-glycerol-3-phosphate O-acyltransferase, EC 2.3.1.15
   Glycerol-3-phosphate + Palmitoyl-CoA -> CoA + 1-hexadecanoyl-sn-glycerol 3-phosphate  (cytosol)

71. 1-hexadecanoyl-sn-glycerol 3-phosphate O-acyltransferase (n-C16:0), EC 2.3.1.51
   Palmitoyl-ACP + 1-hexadecanoyl-sn-glycerol 3-phosphate -> ACP + 1,2-dihexadecanoyl-sn-glycerol 3-phosphate  (cytosol)

72. 1-tetradec-7-enoyl-sn-glycerol 3-phosphate O-acyltransferase (n-C14:1), EC 2.3.1.51
   Tetradecenoyl-ACP + 1-tetradec-7-enoyl-sn-glycerol 3-phosphate <-> ACP + 1,2-ditetradec-7-enoyl-sn-glycerol 3-phosphate  (cytosol)

73. 1-octadec-7-enoyl-sn-glycerol 3-phosphate O-acyltransferase (n-C18:1), EC 2.3.1.51
   Octadecenoyl-ACP + 1-octadec-11-enoyl-sn-glycerol 3-phosphate <-> ACP + 1,2-dioctadec-11-enoyl-sn-glycerol 3-phosphate  (cytosol)

74. glycerol-3-phosphate acyltransferase (C14:1), EC 2.3.1.15
   Glycerol-3-phosphate + Tetradecenoyl-ACP <-> ACP + 1-tetradec-7-enoyl-sn-glycerol 3-phosphate  (cytosol)

75. glycerol-3-phosphate acyltransferase (C18:1), EC 2.3.1.15
   Glycerol-3-phosphate + Octadecenoyl-ACP <-> ACP + 1-octadec-11-enoyl-sn-glycerol 3-phosphate  (cytosol)

76. b-ketoacyl synthetase (Iso-C13:0), EC 2.3.1.41
   6 NADPH + 9 H+ + 3 Malonyl-acyl-carrierprotein- + Iso-C7:0 ACP <-> 3 H2O + 6 NADP + 3 CO2 + 3 ACP + Iso-C13:0 ACP  (cytosol)

77. b-ketoacyl synthetase (Iso-C14:0), EC 2.3.1.41
   8 NADPH + 12 H+ + 4 Malonyl-acyl-carrierprotein- + Iso-C6:0 ACP <-> 4 H2O + 8 NADP + 4 CO2 + 4 ACP + Iso-C14:0 ACP  (cytosol)

78. b-ketoacyl synthetase (Iso-C15:0), EC 2.3.1.41
   8 NADPH + 12 H+ + 4 Malonyl-acyl-carrierprotein- + Iso-C7:0 ACP <-> 4 H2O + 8 NADP + 4 CO2 + 4 ACP + iso-C15:0 ACP  (cytosol)

79. b-ketoacyl synthetase (C15:0), EC 2.3.1.41
   10 NADPH + 15 H+ + 5 Malonyl-acyl-carrierprotein- + Fatty Acid (n-C5:0 ACP) <-> 5 H2O + 10 NADP + 5 CO2 + 5 ACP + pentadecanoyl-ACP (n-C15:0ACP)  (cytosol)

80. b-ketoacyl synthetase (Iso-C16:0), EC 2.3.1.41
   10 NADPH + 15 H+ + 5 Malonyl-acyl-carrierprotein- + Iso-C6:0 ACP <-> 5 H2O + 10 NADP + 5 CO2 + 5 ACP + Iso-C16:0 ACP  (cytosol)

81. b-ketoacyl synthetase (Iso-C17:0), EC 2.3.1.41
   10 NADPH + 15 H+ + 5 Malonyl-acyl-carrierprotein- + Iso-C7:0 ACP <-> 5 H2O + 10 NADP + 5 CO2 + 5 ACP + Iso-C17:0 ACP  (cytosol)

82. b-ketoacyl synthetase (C17:0), EC 2.3.1.41
   12 NADPH + 18 H+ + 6 Malonyl-acyl-carrierprotein- + Fatty Acid (n-C5:0 ACP) <-> 6 H2O + 12 NADP + 6 CO2 + 6 ACP + heptadecanoyl-ACP (n-C17:0ACP)  (cytosol)

83. CDP-diacylglycerol synthetase (n-C18:1), EC 2.7.7.41
   CTP + 1,2-dioctadec-11-enoyl-sn-glycerol 3-phosphate <-> PPi + CDP-1,2-dioctadec-11-enoylglycerol  (cytosol)

84. Phosphatidylglycerol synthase (n-C18:1), EC 2.7.8.5
   Glycerol-3-phosphate + CDP-1,2-dioctadec-11-enoylglycerol <-> CMP + Phosphatidylglycerophosphate dioctadec-11-enoyl  (cytosol)

85. CDP-diacylglycerol synthetase (n-C14:1), EC 2.7.7.41
   CTP + 1,2-ditetradec-7-enoyl-sn-glycerol 3-phosphate <-> PPi + CDP-1,2-ditetradec-7-enoylglycerol  (cytosol)

86. Phosphatidylglycerol synthase (n-C14:1), EC 2.7.8.5
   Glycerol-3-phosphate + CDP-1,2-ditetradec-7-enoylglycerol <-> CMP + Phosphatidylglycerophosphate ditetradec-7-enoyl  (cytosol)

87. CDP-diacylglycerol synthetase (n-C16:0), EC 2.7.7.41
   CTP + 1,2-dihexadecanoyl-sn-glycerol 3-phosphate <-> PPi + CDP-1,2-dihexadecanoylglycerol  (cytosol)

88. Phosphatidylglycerol synthase (n-C16:0), EC 2.7.8.5
   Glycerol-3-phosphate + CDP-1,2-dihexadecanoylglycerol -> CMP + Phosphatidylglycerophosphate dihexadecanoyl  (cytosol)

89. palmitoyl-1-acylglycerol-3-phosphate O-acyltransferase, EC 2.3.1.51
   Palmitoyl-CoA + 1-hexadecanoyl-sn-glycerol 3-phosphate -> CoA + 1,2-dihexadecanoyl-sn-glycerol 3-phosphate  (cytosol)

90. myristoyl-glycerol-3-phosphate O-acyltransferase, EC 2.3.1.15
   Glycerol-3-phosphate + Myristoyl-CoA -> CoA + 1-tetradecanoyl-sn-glycerol 3-phosphate  (cytosol)

91. 1-tetradecanoyl-sn-glycerol 3-phosphate O-acyltransferase (n-C14:0), EC 2.3.1.51
   Myristoyl-ACP + 1-tetradecanoyl-sn-glycerol 3-phosphate -> ACP + 1,2-ditetradecanoyl-sn-glycerol 3-phosphate  (cytosol)

92. CDP-diacylglycerol synthetase (n-C14:0), EC 2.7.7.41
   CTP + 1,2-ditetradecanoyl-sn-glycerol 3-phosphate <-> PPi + CDP-1,2-ditetradecanoylglycerol  (cytosol)

93. Phosphatidylglycerol synthase (n-C14:0), EC 2.7.8.5
   Glycerol-3-phosphate + CDP-1,2-ditetradecanoylglycerol <-> CMP + Phosphatidylglycerophosphate ditetradecanoyl  (cytosol)

94. myristoyl-1-acylglycerol-3-phosphate O-acyltransferase, EC 2.3.1.51
   Myristoyl-CoA + 1-tetradecanoyl-sn-glycerol 3-phosphate -> CoA + 1,2-ditetradecanoyl-sn-glycerol 3-phosphate  (cytosol)

95. b-ketoacyl synthetase (Anteiso-C17:1), EC 2.3.1.41
   11 NADPH + 16 H+ + 6 Malonyl-CoA + 2-Methylbutyryl-CoA <-> 5 H2O + 11 NADP + 7 CoA + 6 CO2 + Fatty acid (Anteiso-C17:1)  (cytosol)

96. fatty-acid--CoA ligase (anteiso-C17:1), EC 6.2.1.3
   ATP + CoA + Fatty acid (Anteiso-C17:1) -> PPi + AMP + Anteiso-C17:1 CoA  (cytosol)

97. b-ketoacyl synthetase (n-C18:0), EC 2.3.1.41
   16 NADPH + Acetyl-CoA + 23 H+ + 8 Malonyl-CoA -> 7 H2O + 16 NADP + 9 CoA + 8 CO2 + ocdca  (cytosol)

98. fatty-acid-CoA ligase (octadecanoate transport via vectoral Co-A coupling), EC 6.2.1.3
   ATP + CoA + H+ + ocdca -> PPi + AMP + strcoa  (cytosol)

99. b-ketoacyl synthetase (n-C18:1), EC 2.3.1.41
   15 NADPH + Acetyl-CoA + 22 H+ + 8 Malonyl-CoA -> 7 H2O + 15 NADP + 9 CoA + 8 CO2 + octadecenoate  (cytosol)

100. fatty-acid-CoA ligase (octadecenoate transport via vectoral Co-A coupling), EC 6.2.1.3
   ATP + CoA + H+ + octadecenoate -> PPi + AMP + Octadecenoyl-CoA  (cytosol)

101. b-ketoacyl synthetase (Iso-C16:1), EC 2.3.1.41
   11 NADPH + 16 H+ + 6 Malonyl-CoA + Isobutyryl-CoA <-> 5 H2O + 11 NADP + 7 CoA + 6 CO2 + Fatty acid (Iso-C16:1)  (cytosol)

102. fatty-acid--CoA ligase (Iso-C16:1), EC 6.2.1.3
   ATP + CoA + Fatty acid (Iso-C16:1) -> PPi + AMP + Iso-C16:1 CoA  (cytosol)

103. b-ketoacyl synthetase (n-C16:1), EC 2.3.1.41
   13 NADPH + Acetyl-CoA + 19 H+ + 7 Malonyl-CoA -> 6 H2O + 13 NADP + 8 CoA + 7 CO2 + hexadecenoate  (cytosol)

104. fatty-acid-CoA ligase (hexadecenoate transport via vectoral Co-A coupling), EC 6.2.1.3
   ATP + CoA + H+ + hexadecenoate -> PPi + AMP + Hexadecenoyl-CoA  (cytosol)

105. b-ketoacyl synthetase (Iso-C17:1), EC 2.3.1.41
   11 NADPH + 16 H+ + 6 Malonyl-CoA + Isovaleryl-CoA <-> 5 H2O + 11 NADP + 7 CoA + 6 CO2 + Fatty acid (Iso-C17:1)  (cytosol)

106. fatty-acid--CoA ligase (Iso-C17:1), EC 6.2.1.3
   ATP + CoA + Fatty acid (Iso-C17:1) -> PPi + AMP + Iso-C17:1 CoA  (cytosol)

107. biotin-carboxyl-carrier-protein:carbon-dioxide ligase (ADP-forming), EC 6.3.4.14
   ATP + H2CO3 + Holo-[carboxylase] <-> ADP + Phosphate + H+ + Carboxybiotin-carboxyl-carrier protein  (cytosol)

108. D-glucose O-acetyltransferase, EC 2.3.1.79
   Acetyl-CoA + D-Glucose -> CoA + 6-Acetyl-D-glucose  (cytosol)

109. glycine-cleavage complex (lipoamide), mitochondrial, EC 1.4.4.2
   Glycine + H+ + Lipoamide <-> CO2 + S-aminomethyldihydrolipoamide  (cytosol)

110. glycine-cleavage system (lipoamide) irreversible, mitochondrial, EC 2.1.2.10
   Tetrahydrofolate + S-aminomethyldihydrolipoamide <-> NH3 + 5-10-Methylenetetrahydrofolate + Dihydrolipoamide  (cytosol)

111. 5-Methyltetrahyfrofolate:(acceptor) oxidoreductase, EC 1.5.1.20, 1.7.99.5
   5-10-Methylenetetrahydrofolate + FADH2 <-> FAD + 5-Methyltetrahydrofolate  (cytosol)

112. 5,10-Methylenetetrahydrofolate:tRNA-UpsiC, EC 2.1.1.74
   5-10-Methylenetetrahydrofolate + FADH2 + tRNA UpsiC -> FAD + Tetrahydrofolate + tRNA TpsiC  (cytosol)

113. TMDSf, EC 2.1.1.45
   5-10-Methylenetetrahydrofolate + dUMP + FMNH2 <-> FMN + Tetrahydrofolate + dTMP  (cytosol)

114. PDH2, EC 1.2.7.1
   CoA + Pyruvate + FMN + H+ -> CO2 + Acetyl-CoA + FMNH2  (cytosol)

115. Dihydrolipoamide:NAD+ oxidoreductase, EC 1.8.1.4
   NAD + Dihydrolipoamide <-> NADH + H+ + Lipoamide  (cytosol)

116. thiazole phosphate synthesis (xylulose 5-phosphate), yeast-specific
   Glycine + H+ + L-Cysteine + D-Xylulose5-phosphate + O-Acetyl-L-homoserine -> 3 H2O + CO2 + NH3 + Pyruvate + Acetate + GABA + 4-Methyl-5--2-phosphoethyl-thiazole  (cytosol)

117. 2-Acetolactate pyruvate-lyase (carboxylating), EC 2.2.1.6
   TPP + ALCTT <-> Pyruvate + 2-Hydroxyethyl-ThPP  (cytosol)

118. rxn05938, EC 1.2.7.1
   CoA + Pyruvate + Oxidizedferredoxin -> CO2 + Acetyl-CoA + H+ + Reducedferredoxin  (cytosol)

119. Ferredoxin:NADP+ oxidoreductase, EC 1.18.1.2
   NADP + H+ + Reducedferredoxin <-> NADPH + Oxidizedferredoxin  (cytosol)

120. Reduced ferredoxin:H+ oxidoreductase, EC 1.12.7.2
   2 Oxidizedferredoxin + H2 -> 2 H+ + 2 Reducedferredoxin  (cytosol)

121. 2-oxoglutarate synthase (rev), EC 1.2.7.3
   CO2 + H+ + Succinyl-CoA + Reducedferredoxin <-> CoA + 2-Oxoglutarate + Oxidizedferredoxin  (cytosol)

122. 4-Hydroxy-L-glutamate:2-oxoglutarate aminotransferase, EC 2.6.1.23, 2.6.1.1
   2-Oxoglutarate + 4-Hydroxy-L-glutamate <-> L-Glutamate + 4-Hydroxy-2-oxoglutarate  (cytosol)

123. 10-Formyltetrahydrofolate:L-glutamate ligase (ADP-forming), EC 6.3.2.12, 6.3.2.17
   ATP + L-Glutamate + 10-Formyltetrahydrofolate -> ADP + Phosphate + H+ + 10-Formyl-THF-L-glutamate  (cytosol)

124. 10-Formyltetrahydrofolyl L-glutamate:L-glutamate gamma-ligase, EC 6.3.2.17
   ATP + L-Glutamate + 10-Formyl-THF-L-glutamate -> ADP + Phosphate + H+ + 10-Formyl-THF-polyglutamate  (cytosol)

125. 2-oxobutanoate:ferredoxin 2-oxidoreductase (CoA-propionylating), EC 1.2.7.1, 1.2.7.2
   CoA + 2-Oxobutyrate + Oxidizedferredoxin <-> CO2 + H+ + Propionyl-CoA + Reducedferredoxin  (cytosol)

126. Phosphoenolpyruvate:protein-L-histidine N-pros-phosphotransferase, EC 2.7.3.9
   Pyruvate + H+ + Protein N-pros-phosphohistidine -> Phosphoenolpyruvate + Protein histidine  (cytosol)

127. CTP:pyruvate O2-phosphotransferase, EC 2.7.1.40
   Phosphoenolpyruvate + CDP -> Pyruvate + CTP  (cytosol)

128. rxn90004, EC 2.7.1.40
   Pyruvate + dCTP <-> Phosphoenolpyruvate + dCDP  (cytosol)

129. UTP:pyruvate O2-phosphotransferase, EC 2.7.1.40
   UDP + Phosphoenolpyruvate -> Pyruvate + UTP  (cytosol)

130. rxn90005, EC 2.7.1.40
   Pyruvate + TTP <-> Phosphoenolpyruvate + dTDP  (cytosol)

131. ITP:pyruvate O2-phosphotransferase, EC 2.7.1.40
   Phosphoenolpyruvate + IDP -> Pyruvate + ITP  (cytosol)

132. adentylate kinase (ITP), EC 2.7.4.3
   AMP + ITP <-> ADP + IDP  (cytosol)

133. UDP-N-acetylglucosamine diphosphorylase, EC 2.7.7.23
   UTP + N-Acetyl-D-glucosamine1-phosphate <-> PPi + UDP-N-acetyl-D-galactosamine  (cytosol)

134. UDP-N-acetyl-D-galactosamine pyrophosphohydrolase (periplasm), EC 3.6.1.45
   H2O + UDP-N-acetyl-D-galactosamine -> UMP + N-Acetyl-D-galactosamine 1-phosphate  (cytosol)

135. UDPMurAc(oyl-L-Ala-D-gamma-Glu-L-Lys-D-Ala-D-Ala):undecaprenyl-, EC 2.7.8.13
   Undecaprenylphosphate + UDP-N-acetylmuramoyl-L-alanyl-D-glutamyl-L-lysyl-D-alanyl-D-alanine <-> UMP + N-acetylmuramoyl-L-alanyl-D-glutamyl-L-lysyl-D-alanyl-D-alanine-diphosphoundecaprenol  (cytosol)

136. UDP-N-acetylglucosamine-N-acetylmuramyl-(pentapeptide)pyrophosphoryl-undecaprenol N-acetylglucosamine transferase, EC 2.4.1.227
   UDP-N-acetylglucosamine + N-acetylmuramoyl-L-alanyl-D-glutamyl-L-lysyl-D-alanyl-D-alanine-diphosphoundecaprenol <-> UDP + Undecaprenyl-diphospho-N-acetylmuramoyl-(N-acetylglucosamine)-L-alanyl-D-glutamyl-L-lysyl-D-alanyl-D-alanine  (cytosol)

137. Undecaprenyl-diphospho-N-acetylmuramoyl-(N-acetylglucosamine)-, EC 6.3.1.2
   ATP + NH3 + Undecaprenyl-diphospho-N-acetylmuramoyl-(N-acetylglucosamine)-L-alanyl-D-glutamyl-L-lysyl-D-alanyl-D-alanine -> ADP + Phosphate + H+ + Undecaprenyl-diphospho-N-acetylmuramoyl-(N-acetylglucosamine)-L-alanyl-D-glutaminyl-L-lysyl-D-alanyl-D-alanine  (cytosol)

138. CTP:N-acylneuraminate cytidylyltransferase, EC 2.7.7.43
   CTP + N-Acylneuraminate -> PPi + CMP-N-acylneuraminate  (cytosol)

139. CDP-diacylglycerol synthetase (n-C12:0), EC 2.7.7.41
   CTP + 1,2-didodecanoyl-sn-glycerol 3-phosphate <-> PPi + CDP-1,2-didodecanoylglycerol  (cytosol)

140. Phosphatidylglycerol synthase (n-C12:0), EC 2.7.8.5
   Glycerol-3-phosphate + CDP-1,2-didodecanoylglycerol <-> CMP + Phosphatidylglycerophosphate didodecanoyl  (cytosol)

141. CDP-diacylglycerol synthetase (n-C16:1), EC 2.7.7.41
   CTP + 1,2-dihexadec-9-enoyl-sn-glycerol 3-phosphate <-> PPi + CDP-1,2-dihexadec-9-enoylglycerol  (cytosol)

142. Phosphatidylglycerol synthase (n-C16:1), EC 2.7.8.5
   Glycerol-3-phosphate + CDP-1,2-dihexadec-9-enoylglycerol <-> CMP + Phosphatidylglycerophosphate dihexadec-9-enoyl  (cytosol)

143. ribonucleoside-triphosphate reductase (CTP) (flavodoxin)
   CTP + flavodoxin (reduced) <-> H2O + dCTP + flavodoxin (oxidized)  (cytosol)

144. flavodoxin reductase (NADPH), EC 1.18.1.2
   NADPH + H+ + flavodoxin (oxidized) <-> NADP + flavodoxin (reduced)  (cytosol)

145. ribonucleoside-triphosphate reductase (ATP) (flavodoxin)
   ATP + flavodoxin (reduced) <-> H2O + dATP + flavodoxin (oxidized)  (cytosol)

146. rxn90003, EC 2.7.2.3
   H+ + dATP + 3-Phosphoglycerate <-> dADP + 1,3-Bisphospho-D-glycerate  (cytosol)

147. rxn90002, EC 2.7.2.3
   H+ + 3-Phosphoglycerate + dGTP <-> 1,3-Bisphospho-D-glycerate + dGDP  (cytosol)

148. phosphopantothenate-cysteine ligase, EC 6.3.2.5
   CTP + L-Cysteine + 4-phosphopantothenate -> Phosphate + H+ + CDP + (R)-4'-Phosphopantothenoyl-L-cysteine  (cytosol)

149. (S)-2-Aceto-2-hydroxybutanoate pyruvate-lyase (carboxylating), EC 2.2.1.6
   2-Oxobutyrate + 2-Hydroxyethyl-ThPP -> TPP + 2-Aceto-2-hydroxybutanoate  (cytosol)

150. D-xylulose-5-phosphate:thiamin diphosphate, EC 2.2.1.1, 2.2.1.3
   TPP + D-Xylulose5-phosphate <-> Glyceraldehyde3-phosphate + 2-(1,2-Dihydroxyethyl)-TPP  (cytosol)

151. D-Sedoheptulose-7-phosphate:thiamin diphosphate, EC 2.2.1.1
   TPP + Sedoheptulose7-phosphate <-> ribose-5-phosphate + 2-(1,2-Dihydroxyethyl)-TPP  (cytosol)

152. D-Glucose-6-phosphate ketol-isomerase, EC 5.3.1.9
   D-glucose-6-phosphate <-> D-fructose-6-phosphate  (cytosol)

153. Pyrophosphate:D-fructose-6-phosphate 1-phosphotransferase, EC 2.7.1.90
   PPi + D-fructose-6-phosphate -> Phosphate + H+ + D-fructose-1,6-bisphosphate  (cytosol)

154. D-Mannose-6-phosphate ketol-isomerase, EC 5.3.1.8
   D-mannose-6-phosphate <-> D-fructose-6-phosphate  (cytosol)

155. Glycerophosphodiester glycerophosphohydrolase, EC 3.1.4.46
   H2O + Glycerophosphodiester -> Alcohol + Glycerol-3-phosphate  (cytosol)

156. thiol-containing-reductant:hydroperoxide oxidoreductase, EC 1.11.1.15
   H2O + Alcohol + R-S-S-R -> 2 RSH + ROOH  (cytosol)

157. thiol-containing-reductant:hydroperoxide oxidoreductase, EC 1.11.1.15
   2 RSH + ROOH <-> H2O + ROH + R-S-S-R  (cytosol)

158. glycerol-3-phosphate acyltransferase (C12:0), EC 2.3.1.15
   Glycerol-3-phosphate + Dodecanoyl-ACP -> ACP + 1-dodecanoyl-sn-glycerol 3-phosphate  (cytosol)

159. 1-tetradecanoyl-sn-glycerol 3-phosphate O-acyltransferase (n-C12:0), EC 2.3.1.51
   Dodecanoyl-ACP + 1-dodecanoyl-sn-glycerol 3-phosphate -> ACP + 1,2-didodecanoyl-sn-glycerol 3-phosphate  (cytosol)

160. glycerol-3-phosphate acyltransferase (C14:0), EC 2.3.1.15
   Glycerol-3-phosphate + Myristoyl-ACP -> ACP + 1-tetradecanoyl-sn-glycerol 3-phosphate  (cytosol)

161. glycerol-3-phosphate acyltransferase (C16:0), EC 2.3.1.15
   Glycerol-3-phosphate + Palmitoyl-ACP -> ACP + 1-hexadecanoyl-sn-glycerol 3-phosphate  (cytosol)

162. glycerol-3-phosphate acyltransferase (C16:1), EC 2.3.1.15
   Glycerol-3-phosphate + Hexadecenoyl-ACP -> ACP + 1-hexadec-9-enoyl-sn-glycerol 3-phosphate  (cytosol)

163. 1-hexadec-7-enoyl-sn-glycerol 3-phosphate O-acyltransferase (n-C16:1), EC 2.3.1.51
   Hexadecenoyl-ACP + 1-hexadec-9-enoyl-sn-glycerol 3-phosphate -> ACP + 1,2-dihexadec-9-enoyl-sn-glycerol 3-phosphate  (cytosol)

164. glycerol-3-phosphate acyltransferase (C18:0), EC 2.3.1.15
   Glycerol-3-phosphate + Octadecanoyl-ACP -> ACP + 1-octadecanoyl-sn-glycerol 3-phosphate  (cytosol)

165. 1-octadecanoyl-sn-glycerol 3-phosphate O-acyltransferase (n-C18:0), EC 2.3.1.51
   Octadecanoyl-ACP + 1-octadecanoyl-sn-glycerol 3-phosphate -> ACP + 1,2-dioctadecanoyl-sn-glycerol 3-phosphate  (cytosol)

166. Glycerone phosphate phosphohydrolase (alkaline optimum), EC 3.1.3.1
   H2O + Glycerone-phosphate -> Phosphate + H+ + Glycerone  (cytosol)

167. Dethiobiotin:sulfur sulfurtransferase, EC 2.8.1.6
   2 S + Dethiobiotin -> BIOT + H2S  (cytosol)

168. Biotin:apo-[acetyl-CoA:carbondioxide ligase (ADP-forming)] ligase, EC 6.3.4.15
   ATP + H+ + BIOT + Apo-[acetyl-CoA carboxylase] -> PPi + AMP + Holo-[acetyl-CoA carboxylase]  (cytosol)

169. protein N6-(octanoyl)lysine:sulfur sulfurtransferase, EC 2.8.1.8
   2 S-Adenosyl-L-methionine + 2 H2S + Protein N6-(octanoyl)lysine -> 2 L-Methionine + 2 5'-Deoxyadenosine + Protein N6-(lipoyl)lysine  (cytosol)

170. Formate acetyltransferase-glycine, EC 1.97.1.4
   S-Adenosyl-L-methionine + Dihydroflavodoxin + [Formate C-acetyltransferase]-glycine <-> L-Methionine + 5'-Deoxyadenosine + Flavodoxin semiquinone + [Formate C-acetyltransferase]-glycin-2-yl radical  (cytosol)

171. L-methionine:thioredoxin-disulfide S-oxidoreductase, EC 1.8.4.11, 1.8.4.13
   H2O + L-Methionine + trdox <-> trdrd + L-Methionine (S)-S-oxide  (cytosol)

172. cysteine synthase (Thiosulfate), EC 4.2.99.8, 2.5.1.47, 2.5.1.49
   H2S2O3 + O-Acetyl-L-serine + trdrd -> Acetate + Sulfite + L-Cysteine + trdox  (cytosol)

173. peptide-L-methionine:thioredoxin-disulfide S-oxidoreductase, EC 1.8.4.11
   H2O + trdox + Peptide-L-methionine <-> trdrd + Peptide-L-methionine (S)-S-oxide  (cytosol)

174. 2'-Deoxyribonucleoside diphosphate:oxidized-thioredoxin, EC 1.17.4.1
   trdrd + Ribonucleoside diphosphate -> H2O + 2'-Deoxyribonucleoside diphosphate + trdox  (cytosol)

175. peptide-methionine:thioredoxin-disulfide S-oxidoreductase, EC 1.8.4.12
   H2O + trdox + Peptide-L-methionine <-> trdrd + Peptide-L-methionine (R)-S-oxide  (cytosol)

176. 2'-Deoxyribonucleoside triphosphate:oxydized-thioredoxin, EC 1.17.4.2
   Ribonucleoside triphosphate + trdrd -> H2O + 2'-Deoxyribonucleoside triphosphate + trdox  (cytosol)

177. sn-Glycero-3-phospho-1-inositol glycerophosphohydrolase, EC 3.1.4.44, 3.1.4.46
   H2O + sn-glycero-3-Phospho-1-inositol -> Glycerol-3-phosphate + L-Inositol  (cytosol)